Central Metabolism in Ralstonia mannitolilytica SN82F48
Subsystem of EMBL GEMs Ralstonia mannitolilytica SN82F48, a genome-scale metabolic model of Ralstonia mannitolilytica SN82F48. It holds 4 reactions and 5 genes.
The model file names no subsystems; reactions are grouped by the subsystem or pathway that their identifiers have in BiGG, VMH, KEGG or MetaCyc, so a group may be only a fragment of its pathway.

1. Glycerol-3-phosphate dehydrogenase (FAD), EC 1.1.99.5
   Flavin adenine dinucleotide oxidized + Glycerol 3-phosphate → Dihydroxyacetone phosphate + Flavin adenine dinucleotide reduced  (cytosol)
   Genes: glpD

2. Gamma-hydroxybutyrate dehydrogenase (NADPH), EC 1.1.1.-, 1.1.1.
   H+ + Nicotinamide adenine dinucleotide phosphate - reduced + Succinic semialdehyde ⇌ Gamma-hydroxybutyrate + Nicotinamide adenine dinucleotide phosphate  (cytosol)
   Genes: TK49_RS03800

3. Inositol 2-dehydrogenase, EC 1.1.1.18
   Myo-Inositol + Nicotinamide adenine dinucleotide → H+ + Nicotinamide adenine dinucleotide - reduced + 2-Inosose  (cytosol)
   Genes: TK49_RS21950

4. 3-oxoacid CoA-transferase (Succinyl-CoA: acetoacetate), EC 2.8.3.5
   Acetoacetate + Succinyl-CoA → Acetoacetyl-CoA + Succinate  (cytosol)
   Genes: TK49_RS12535 or (TK49_RS12535 and TK49_RS12540)

Genes: glpD, TK49_RS03800, TK49_RS21950, TK49_RS12535, TK49_RS12540